Organism: Arabidopsis thaliana
Source: MapMan bin assignment (MapMan store resource 532)

Subgroup 1 (1):
- TFL2 (uncharacterized protein)

Regulatory protein (ELP1) (1):
AT3G42660

Adaptor of regulatory CUL3-BTB ubiquitin ligase (1):
- AT4G08455 (BTB/POZ domain-containing protein)

MapMan bin: Chromatin organisation > post-translational histone modification > PRC1 bifunctional histone ubiquitination and methylation reader complex > core components > LHP1 modification reader activity
Identifier: 12.3.4.1.3
Parent bin: Chromatin organisation > post-translational histone modification > PRC1 bifunctional histone ubiquitination and methylation reader complex > core components
Child terms with annotated genes: Chromatin organisation > post-translational histone modification > PRC1 bifunctional histone ubiquitination and methylation reader complex > core components > LHP1 modification reader activity > modification reader (LHP1) (1); Chromatin organisation > post-translational histone modification > PRC1 bifunctional histone ubiquitination and methylation reader complex > core components > LHP1 modification reader activity > regulatory protein (ELP1) of LHP1 activity (1); Chromatin organisation > post-translational histone modification > PRC1 bifunctional histone ubiquitination and methylation reader complex > core components > LHP1 modification reader activity > substrate(LHP1) adaptor of regulatory CUL3-BTB ubiquitin ligase (1)
